LPS lipid A biosynthesis in Aeromicrobium marinum DSM 15272

Class: Bacterial outer membrane biogenesis. Proteins placed by automatic annotation (unreviewed entries).

Member: UDP-N-acetylglucosamine diphosphorylase (EC 2.7.7.23); glucosamine-1-phosphate N-acetyltransferase (EC 2.3.1.157). Genes: glmU (HMPREF0063_11424, E2SBL5)
  N-acetyl-alpha-D-glucosamine 1-phosphate + UTP + H(+) = UDP-N-acetyl-alpha-D-glucosamine + diphosphate [RHEA:13509]
  alpha-D-glucosamine 1-phosphate + acetyl-CoA = N-acetyl-alpha-D-glucosamine 1-phosphate + CoA + H(+) [RHEA:13725]
